RNA polymerase - Streptomyces violaceus
KEGG pathway sjn03020
Organism: Streptomyces violaceus (Prokaryotes > Bacteria > Actinomycetota > Streptomyces)
Projected from a reference pathway through KEGG orthologs, so not all of it need apply to this organism.
Class: Genetic Information Processing > Transcription

[Genes]
rpoB (RI060_16405): DNA-directed RNA polymerase subunit beta [K03043; EC 2.7.7.6]
RI060_16400: DNA-directed RNA polymerase subunit beta' [K03046; EC 2.7.7.6]
RI060_37535: DNA-directed RNA polymerase subunit alpha [K03040; EC 2.7.7.6]
rpoZ (RI060_35150): DNA-directed RNA polymerase subunit omega [K03060; EC 2.7.7.6]
